KBase model GCF_000759535.1: Citric Acid Cycle
Organism: Pseudomonas cremoricolorata
3 reactions and 7 genes.
The model file names no subsystems; reactions are grouped by the subsystem or pathway that their identifiers have in BiGG, VMH, KEGG or MetaCyc, so a group may be only a fragment of its pathway.

reaction | equation | compartment | EC | gene rule | PMID
rxn08528_c0: fumarate reductase | Fumarate + 2-Demethylmenaquinol 8 ⇌ Succinate + 2-Demethylmenaquinone 8 | cytosol | 1.3.99.1 | LK03_RS13870 or (LK03_RS13860 and LK03_RS13865) or (LK03_RS13870 and LK03_RS13875) | -
rxn08527_c0: fumarate reductase | Fumarate + Menaquinol 8 ⇌ Succinate + Menaquinone 8 | cytosol | 1.3.99.1 | LK03_RS13870 or (LK03_RS13860 and LK03_RS13865) or (LK03_RS13870 and LK03_RS13875) | -
rxn08901_c0: Malate dehydrogenase (menaquinone 8 as acceptor) | L-Malate + Menaquinone 8 → Oxaloacetate + Menaquinol 8 | cytosol | 1.1.99.16 | LK03_RS11890 and LK03_RS09320 and LK03_RS16895 | -